Organism: Rattus norvegicus (translated from human by orthology)
Evidence: text mining, prediction, high-throughput screens or automatic expansion of pathway diagrams; not curated as such by hand

Text-mined or predicted regulation:
1. Transcription factors without a cited paper, each regulates transcription of [this gene product]: A0A8I5ZMQ8, Esr1, Ets1, Fos [PAZAR, DoRothEA confidence D]

Target: A0A8I5Y7Z3
Identifier: A0A8I5Y7Z3